Organism: Solanum lycopersicum
Source: MapMan bin assignment (PLAZA 5.0)

Subgroup 1 (5):
PEPC1, PEPC2, PEPC4, ppc1, ppc2

Regulatory kinase (4):
LOC101249257, LOC101251924, PPCK1, Solyc06g053620.4

MapMan bin: Photosynthesis > CAM/C4 photosynthesis > phosphoenolpyruvate (PEP) carboxylase activity
Identifier: 1.4.1
Parent bin: Photosynthesis > CAM/C4 photosynthesis
Child terms with annotated genes: Photosynthesis > CAM/C4 photosynthesis > phosphoenolpyruvate (PEP) carboxylase activity > PEP carboxylase (5); Photosynthesis > CAM/C4 photosynthesis > phosphoenolpyruvate (PEP) carboxylase activity > PEP carboxylase regulatory kinase (PPCK) (4)
